Pathway: Alanine, aspartate and glutamate metabolism - Actinocatenispora sera
KEGG pathway aser00250
Organism: Actinocatenispora sera (Prokaryotes > Bacteria > Actinomycetota > Actinocatenispora)
Genes are placed on KEGG's reference pathway by orthology. The organism may not use every step.
Class: Metabolism > Amino acid metabolism

## GABA (gamma-Aminobutyrate) shunt (module M00027, complete in this genome)
1) L-Glutamate => 4-Aminobutanoate. L-Glutamate <=> 4-Aminobutanoate + CO2 (R00261, EC 4.1.1.15). Catalysed by glutamate decarboxylase: gadA (Asera_01700).
2) 4-Aminobutanoate <=> Succinate semialdehyde. 4-Aminobutanoate + 2-Oxoglutarate <=> Succinate semialdehyde + L-Glutamate (R01648, EC 2.6.1.19). Catalysed by 4-aminobutyrate aminotransferase: gabT (Asera_48310).
3) Succinate semialdehyde => Succinate. Succinate semialdehyde + NAD+ + H2O <=> Succinate + NADH + H+ (R00713, EC 1.2.1.16). Catalysed by succinate-semialdehyde dehydrogenase / glutarate-semialdehyde dehydrogenase: gabD (Asera_48320), Asera_53130. Alternatively: Succinate semialdehyde + NADP+ + H2O <=> Succinate + NADPH + H+ (R00714, EC 1.2.1.16, 1.2.1.79). Catalysed by succinate-semialdehyde dehydrogenase / glutarate-semialdehyde dehydrogenase: gabD, Asera_53130.

## Further reactions
  L-Glutamate <=> Ammonia + 2-Oxoglutarate. L-Glutamate + NAD+ + H2O <=> 2-Oxoglutarate + Ammonia + NADH + H+ (R00243, EC 1.4.1.2). Catalysed by glutamate dehydrogenase: Asera_53720.
  L-Glutamate <=> Ammonia + 2-Oxoglutarate. L-Glutamate + NADP+ + H2O <=> 2-Oxoglutarate + Ammonia + NADPH + H+ (R00248, EC 1.4.1.13, 1.4.1.4). Catalysed by glutamate dehydrogenase (NADP+): Asera_18440; glutamate synthase (NADPH) large chain: gltB (Asera_49770); glutamate synthase (NADPH) small chain: Asera_49760.
  L-Glutamine + 2-Oxoglutarate => L-Glutamate. 2 L-Glutamate + NADP+ <=> L-Glutamine + 2-Oxoglutarate + NADPH + H+ (R00114, EC 1.4.1.13). Catalysed by glutamate synthase (NADPH) large chain: gltB; glutamate synthase (NADPH) small chain: Asera_49760.
  L-Glutamate => L-Glutamine. ATP + L-Glutamate + Ammonia <=> ADP + Orthophosphate + L-Glutamine (R00253, EC 6.3.1.2). Catalysed by glutamine synthetase: glnA (Asera_36110), Asera_38120, glnA4-1 (Asera_51480).
  L-Glutamine => Ammonia + L-Glutamate. L-Glutamine + H2O <=> L-Glutamate + Ammonia (R00256, EC 3.5.1.2, 6.3.5.5). Catalysed by carbamoyl-phosphate synthase large subunit: carB (Asera_46750); carbamoyl-phosphate synthase small subunit: carA (Asera_46760); phosphoribosylformylglycinamidine synthase subunit PurQ / glutaminase: purL_2 (Asera_09200).
  L-Glutamine => Carbamoyl phosphate. 2 ATP + L-Glutamine + HCO3- + H2O <=> 2 ADP + Orthophosphate + L-Glutamate + Carbamoyl phosphate (R00575, EC 6.3.5.5). Catalysed by carbamoyl-phosphate synthase large subunit: carB; carbamoyl-phosphate synthase small subunit: carA.
  L-Glutamine => D-Glucosamine 6-phosphate. L-Glutamine + D-Fructose 6-phosphate <=> L-Glutamate + D-Glucosamine 6-phosphate (R00768, EC 2.6.1.16). Catalysed by glutamine---fructose-6-phosphate transaminase (isomerizing): Asera_21550, Asera_30510.
  L-Glutamine => 5-Phosphoribosylamine. 5-Phosphoribosylamine + Diphosphate + L-Glutamate <=> L-Glutamine + 5-Phospho-alpha-D-ribose 1-diphosphate + H2O (R01072, EC 2.4.2.14). Catalysed by amidophosphoribosyltransferase: purF (Asera_09100).
  (S)-1-Pyrroline-5-carboxylate <=> L-Glutamate. (S)-1-Pyrroline-5-carboxylate + NAD+ + 2 H2O <=> L-Glutamate + NADH + H+ (R00707, EC 1.2.1.88). Catalysed by 1-pyrroline-5-carboxylate dehydrogenase: putA_2 (Asera_64600).
  (S)-1-Pyrroline-5-carboxylate <=> L-Glutamate. (S)-1-Pyrroline-5-carboxylate + NADP+ + 2 H2O <=> L-Glutamate + NADPH + H+ (R00708, EC 1.2.1.88). Catalysed by 1-pyrroline-5-carboxylate dehydrogenase: putA_2.
  Pyruvate => L-Alanine. L-Alanine + NAD+ + H2O <=> Pyruvate + Ammonia + NADH + H+ (R00396, EC 1.4.1.1). Catalysed by alanine dehydrogenase: Asera_08880.
  L-Aspartate => Oxaloacetate. L-Aspartate + H2O + Oxygen <=> Oxaloacetate + Ammonia + Hydrogen peroxide (R00357, EC 1.4.3.16). Catalysed by L-aspartate oxidase: nadB (Asera_18640).
  L-Asparagine => L-Aspartate. L-Asparagine + H2O <=> L-Aspartate + Ammonia (R00485, EC 3.5.1.1). Catalysed by L-asparaginase: ansA (Asera_33380).
  L-Aspartate <=> D-Aspartate (R00491, EC 5.1.1.13). Catalysed by aspartate racemase: Asera_63210.
  L-Aspartate <=> L-Asparagine. ATP + L-Aspartate + L-Glutamine + H2O <=> AMP + Diphosphate + L-Asparagine + L-Glutamate (R00578, EC 6.3.5.4). Catalysed by asparagine synthase (glutamine-hydrolysing): Asera_07740, asnB (Asera_41250).
  L-Aspartate => N6-(1,2-Dicarboxyethyl)-AMP. GTP + IMP + L-Aspartate <=> GDP + Orthophosphate + N6-(1,2-Dicarboxyethyl)-AMP (R01135, EC 6.3.4.4). Catalysed by adenylosuccinate synthase: purA (Asera_09290).
  N6-(1,2-Dicarboxyethyl)-AMP => Fumarate. N6-(1,2-Dicarboxyethyl)-AMP <=> Fumarate + AMP (R01083, EC 4.3.2.2). Catalysed by adenylosuccinate lyase: Asera_09240.
  L-Aspartate => N-Carbamoyl-L-aspartate. Carbamoyl phosphate + L-Aspartate <=> Orthophosphate + N-Carbamoyl-L-aspartate (R01397, EC 2.1.3.2). Catalysed by aspartate carbamoyltransferase catalytic subunit: pyrB (Asera_46780).
  L-Aspartate => N-(L-Arginino)succinate. ATP + L-Citrulline + L-Aspartate <=> AMP + Diphosphate + N-(L-Arginino)succinate (R01954, EC 6.3.4.5). Catalysed by argininosuccinate synthase: argG (Asera_34130).
  N-(L-Arginino)succinate => Fumarate. N-(L-Arginino)succinate <=> Fumarate + L-Arginine (R01086, EC 4.3.2.1). Catalysed by argininosuccinate lyase: argH (Asera_43860).

## Compounds on the reference map, across all species
Ammonia; Pyruvate; L-Glutamate; 2-Oxoglutarate; Oxaloacetate; L-Alanine; Succinate; L-Aspartate; L-Glutamine; Fumarate; L-Asparagine; Citrate; Carbamoyl phosphate; Succinate semialdehyde; 4-Aminobutanoate; D-Glucosamine 6-phosphate; D-Aspartate; N-Carbamoyl-L-aspartate; 2-Oxoglutaramate; N-Acetyl-L-aspartate; 2-Oxosuccinamate; 5-Phosphoribosylamine; N-(L-Arginino)succinate; N6-(1,2-Dicarboxyethyl)-AMP; (S)-1-Pyrroline-5-carboxylate; N-Acetylaspartylglutamate; beta-Citryl-L-glutamate; N-Acetylaspartylglutamylglutamate

## Modules complete in this genome
  GABA (gamma-Aminobutyrate) shunt (M00027)

## Related pathways
  Glycolysis / Gluconeogenesis; Citrate cycle (TCA cycle); Arginine biosynthesis; Purine metabolism; Pyrimidine metabolism; Glycine, serine and threonine metabolism; Monobactam biosynthesis; Lysine biosynthesis; Arginine and proline metabolism; Histidine metabolism; beta-Alanine metabolism; Cyanoamino acid metabolism; D-Amino acid metabolism; Glutathione metabolism; Amino sugar and nucleotide sugar metabolism; Pyruvate metabolism; Glyoxylate and dicarboxylate metabolism; Butanoate metabolism; C5-Branched dibasic acid metabolism; Nicotinate and nicotinamide metabolism; Pantothenate and CoA biosynthesis; Porphyrin metabolism; Nitrogen metabolism
